Pathway: Biosynthesis of vancomycin group antibiotics - Desulforapulum autotrophicum
KEGG pathway dat01055
Organism: Desulforapulum autotrophicum (Prokaryotes > Bacteria > Thermodesulfobacteriota > Desulforapulum)
Derived from the reference map by orthology, which does not show that the pathway is active here.
Class: Metabolism > Metabolism of terpenoids and polyketides

[Reactions]
- dTDP-glucose => dTDP-4-oxo-6-deoxy-D-glucose. dTDP-glucose <=> dTDP-4-oxo-6-deoxy-D-glucose + H2O (R06513, EC 4.2.1.46). Catalysed by dTDP-glucose 4,6-dehydratase: rfbB (HRM2_23040).
- (S)-4-Hydroxymandelate => 4-Hydroxyphenylglyoxylate. (S)-4-Hydroxymandelate + Oxygen <=> 4-Hydroxyphenylglyoxylate + Hydrogen peroxide (R06633, EC 1.1.3.46). Catalysed by 4-hydroxymandelate oxidase: HRM2_41110.
